# Vibrio sinaloensis YA2

Carbohydrate-active enzymes of this genome, by CAZy family (locus or protein name [GenBank protein]).
Taxonomy ID: 379097
Lineage: cellular organisms; Bacteria; Pseudomonadati; Pseudomonadota; Gammaproteobacteria; Vibrionales; Vibrionaceae; Vibrio; Vibrio oreintalis group
Glycoside Hydrolases (GH) in 43 proteins; GlycosylTransferases (GT) in 29 proteins; Carbohydrate Esterases (CE) in 3 proteins; Carbohydrate-Binding Modules (CBM) in 12 proteins

GH1 (1): MTO69_16780 (AscB) [UPQ89416.1]
GH2 (1): MTO69_10635 [UPQ87472.1]
GH3 (2): MTO69_15945 [UPQ90345.1]; MTO69_10965 (NagZ) [UPQ87531.1]
GH4 (2): MTO69_06500 [UPQ89172.1]; MTO69_13700 [UPQ89822.1]
GH5 (1): MTO69_10585 [UPQ87464.1]
GH9 (1): MTO69_11255 [UPQ87585.1]
GH13 (7): MTO69_15215 [UPQ90106.1]; MTO69_17550 [UPQ90319.1]; MTO69_16955 (GtfA) [UPQ89448.1]; MTO69_18440 [UPQ89726.1]; MTO69_03335 (TreC) [UPQ88594.1]; MTO69_17980 [UPQ89640.1]; MTO69_16985 [UPQ89454.1]
GH16 (1): MTO69_15960 [UPQ90248.1]
GH18+CBM5 (1): MTO69_15860 [UPQ90229.1]
GH19+CBM5 (1): MTO69_10190 [UPQ87388.1]
GH20 (2): MTO69_09830 [UPQ87323.1]; MTO69_11265 [UPQ87587.1]
GH23 (4): MTO69_11885 (MltC) [UPQ87703.1]; MTO69_10925 (SltY) [UPQ87523.1]; MTO69_09900 (MltF) [UPQ87335.1]; MTO69_10890 [UPQ87516.1]
GH23+CBM50+CBM50+CBM50 (1): MTO69_03225 [UPQ88572.1]
GH31 (1): MTO69_14855 [UPQ90039.1]
GH32 (1): MTO69_07780 [UPQ86937.1]
GH36 (2): MTO69_08635 [UPQ87096.1]; MTO69_10630 [UPQ87471.1]
GH73 (1): MTO69_03740 (FlgJ) [UPQ88669.1]
GH77 (1): MTO69_17165 (MalQ) [UPQ89487.1]
GH94 (1): MTO69_11270 [UPQ87588.1]
GH102 (1): MTO69_10285 (MltA) [UPQ87407.1]
GH103 (1): MTO69_04300 [UPQ88755.1]
GH104 (1): MTO69_17650 (VgrG) [UPQ89575.1]
GH149 (1): MTO69_16000 [UPQ90255.1]
GHnc (3): MTO69_06905 [UPQ86766.1]; MTO69_04645 (MltG) [UPQ88820.1]; MTO69_03405 [UPQ88604.1]
GT1 (1): MTO69_02125 [UPQ88364.1]
GT2 (4): MTO69_00750 [UPQ88126.1]; MTO69_00560 [UPQ88088.1]; MTO69_16500 [UPQ89363.1]; MTO69_06620 [UPQ89193.1]
GT4 (5): MTO69_06660 [UPQ89200.1]; MTO69_06655 [UPQ89199.1]; MTO69_06665 [UPQ89201.1]; MTO69_00775 [UPQ88131.1]; MTO69_06625 [UPQ89194.1]
GT4+CE4 (1): MTO69_00635 [UPQ88103.1]
GT5 (1): MTO69_08815 (GlgA) [UPQ87131.1]
GT9 (3): MTO69_00565 [UPQ88089.1]; MTO69_00610 (WaaF) [UPQ88098.1]; MTO69_00555 [UPQ88087.1]
GT19 (1): MTO69_03180 (LpxB) [UPQ88564.1]
GT25 (1): MTO69_00615 [UPQ88099.1]
GT28 (1): MTO69_02710 (MurG) [UPQ88474.1]
GT30 (1): MTO69_00595 (WaaA) [UPQ88095.1]
GT32 (1): MTO69_00600 [UPQ88096.1]
GT35 (1): MTO69_17160 [UPQ89486.1]
GT51 (2): MTO69_01020 [UPQ88178.1]; MTO69_11320 (MrcB) [UPQ87597.1]
GT119 (2): MTO69_02705 (FtsW) [UPQ88473.1]; MTO69_03410 (RodA) [UPQ88605.1]
GT121 (2): MTO69_00620 [UPQ88100.1]; MTO69_06645 [UPQ89259.1]
GTnc (2): MTO69_06635 [UPQ89196.1]; MTO69_00605 (fragment) [UPQ88097.1]
CE9 (1): MTO69_09805 (NagA) [UPQ87318.1]
CE11 (1): MTO69_02735 (LpxC) [UPQ88479.1]
CBM5+CBM5 (1): MTO69_16100 [UPQ90274.1]
CBM34+GH13 (1): MTO69_17675 (MalZ) [UPQ89580.1]
CBM41+CBM48+GH13+GH13 (1): MTO69_14050 (PulA) [UPQ89888.1]
CBM48+GH13 (2): MTO69_17440 (GlgX) [UPQ89536.1]; MTO69_17170 (GlgB) [UPQ89488.1]
CBM50 (2): MTO69_15610 [UPQ90343.1]; MTO69_11525 (NlpD) [UPQ87635.1]
CBM50+CBM50+CBM50 (1): MTO69_01365 [UPQ88234.1]